Tetrahydrofolate interconversion in Niastella yeongjuensis

Class: One-carbon metabolism. Proteins placed by automatic annotation (unreviewed entries).

Member: glycine hydroxymethyltransferase (EC 2.1.2.1). Genes: glyA (A4H97_31055, A0A1V9EPD9)
  (6R)-5,10-methylene-5,6,7,8-tetrahydrofolate + glycine + H2O = (6S)-5,6,7,8-tetrahydrofolate + L-serine [RHEA:15481]
Member: methylenetetrahydrofolate reductase (NADH) (EC 1.5.1.54); methylenetetrahydrofolate reductase [NAD(P)H] (EC 1.5.1.20). Genes: A4H97_28910 (A0A1V9ETF3)
  (6S)-5-methyl-5,6,7,8-tetrahydrofolate + NAD(+) = (6R)-5,10-methylene-5,6,7,8-tetrahydrofolate + NADH + H(+) [RHEA:19821]
Member: methenyltetrahydrofolate cyclohydrolase (EC 3.5.4.9); methylenetetrahydrofolate dehydrogenase (NADP(+)) (EC 1.5.1.5). Genes: folD (A4H97_20390, A0A1V9FC72)
  (6R)-5,10-methenyltetrahydrofolate + H2O = (6R)-10-formyltetrahydrofolate + H(+) [RHEA:23700]
  (6R)-5,10-methylene-5,6,7,8-tetrahydrofolate + NADP(+) = (6R)-5,10-methenyltetrahydrofolate + NADPH [RHEA:22812]
